# IgSF CAM signaling - Amphiprion ocellaris (clown anemonefish) (part 2 of 2)
KEGG pathway aoce04517
Organism: Amphiprion ocellaris (clown anemonefish) (Eukaryotes > Animals > Fishes > other Teleostei)
Genes are placed on KEGG's reference pathway by orthology. The organism may not use every step.

Genes:
  ntrk3a (111571543): NT-3 growth factor receptor-like [K05101; EC 2.7.10.1]
  ntrk3b (111587396): NT-3 growth factor receptor isoform X1 [K05101; EC 2.7.10.1]
  il1rapl2 (111566480): X-linked interleukin-1 receptor accessory protein-like 2 isoform X1 [K05170]
  il1rapl1b (111571709): interleukin-1 receptor accessory protein-like 1 isoform X2 [K05170]
  il1rapl1a (111583959): interleukin-1 receptor accessory protein-like 1-A isoform X1 [K05170]
  baiap2a (111564661): brain-specific angiogenesis inhibitor 1-associated protein 2a isoform X1 [K05627]
  zgc:158689 (111574727): brain-specific angiogenesis inhibitor 1-associated protein 2-like protein 1 isoform X1 [K05627]
  baiap2b (111575697): brain-specific angiogenesis inhibitor 1-associated protein 2 isoform X1 [K05627]
  111580721: brain-specific angiogenesis inhibitor 1-associated protein 2-like [K05627]
  magi2a (111567456): atrophin-1 interacting protein 1 [K05629]
  111576822: atrophin-1 interacting protein 3 (BAI1-associated protein 1) [K05631]
  magi1b (111585957): atrophin-1 interacting protein 3 (BAI1-associated protein 1) [K05631]
  111564883: B-cadherin-like [K05689]
  111585729: B-cadherin-like [K05689]
  111566270: actin, cytoplasmic 2-like [K05692]
  111579826: actin, cytoplasmic-like [K05692]
  actb2 (111585137): actin, cytoplasmic 2 [K05692]
  111573927: receptor-type tyrosine-protein phosphatase F-like [K05695; EC 3.1.3.48]
  111575489: receptor-type tyrosine-protein phosphatase F [K05695; EC 3.1.3.48]
  ptprfa (111588767): receptor-type tyrosine-protein phosphatase F isoform X1 [K05695; EC 3.1.3.48]
  ptpn6 (111585704): tyrosine-protein phosphatase non-receptor type 6 isoform X1 [K05697; EC 3.1.3.48]
  actn1 (111579397): alpha-actinin-1 isoform X1 [K05699]
  actn4 (111582786): alpha-actinin-4 isoform X1 [K05699]
  vcl (111574788): vinculin isoform X1 [K05700]
  111581406: vinculin-like isoform X1 [K05700]
  tjp1a (111572856): tight junction protein ZO-1-like isoform X1 [K05701]
  tjp1b (111577702): tight junction protein ZO-1-like isoform X1 [K05701]
  afdna (111565480): afadin [K05702]
  111578622: afadin [K05702]
  fynb (111563357): tyrosine-protein kinase Fyn isoform X1 [K05703; EC 2.7.10.2]
  111573260: tyrosine-protein kinase fyna [K05703; EC 2.7.10.2]
  src (111566214): proto-oncogene tyrosine-protein kinase Src isoform X5 [K05704; EC 2.7.10.2]
  111577019: proto-oncogene tyrosine-protein kinase Src-like isoform X1 [K05704; EC 2.7.10.2]
  zmp:0000001082 (111575069): integrin alpha-D isoform X2 [K05718]
  itgb1a (111563530): integrin beta-1a isoform X1 [K05719]
  111567785: integrin beta-1-like [K05719]
  111567389: focal adhesion kinase 1-like isoform X1 [K05725; EC 2.7.10.2]
  111579833: focal adhesion kinase 1-like isoform X1 [K05725; EC 2.7.10.2]
  bcar1 (111566681): breast cancer anti-estrogen resistance protein 1 isoform X3 [K05726]
  csk (111577671): tyrosine-protein kinase CSK [K05728; EC 2.7.10.4]
  111587606: tyrosine-protein kinase CSK-like [K05728; EC 2.7.10.4]
  vav2 (111563716): guanine nucleotide exchange factor VAV2 isoform X1 [K05730]
  111566258: guanine nucleotide exchange factor VAV [K05730]
  vav3a (111575561): guanine nucleotide exchange factor VAV [K05730]
  vav3b (111580461): guanine nucleotide exchange factor VAV3 isoform X5 [K05730]
  111574262: serine/threonine-protein kinase PAK 3-like isoform X1 [K05733; EC 2.7.11.1]
  pak4 (111583477): serine/threonine-protein kinase PAK 4 [K05734; EC 2.7.11.1]
  111578066: serine/threonine-protein kinase PAK 6-like isoform X1 [K05735; EC 2.7.11.1]
  pak6b (111582616): serine/threonine-protein kinase PAK 6b [K05735; EC 2.7.11.1]
  pak5 (111575575): serine/threonine-protein kinase PAK 5 isoform X5 [K05736; EC 2.7.11.1]
  git1 (111578639): ARF GTPase-activating protein GIT1 isoform X1 [K05737]
  111584931: actin-related protein 2/3 complex subunit 5-like [K05754]
  arpc5b (111585763): actin-related protein 2/3 complex subunit 5b [K05754]
  111572316: actin-related protein 2/3 complex subunit 4 [K05755]
  arpc4 (111587201): actin-related protein 2/3 complex subunit 4 [K05755]
  arpc3 (111583957): actin-related protein 2/3 complex subunit 3 [K05756]
  arpc1b (111566928): actin-related protein 2/3 complex subunit 1B-B [K05757]
  arpc1a (111566934): actin-related protein 2/3 complex subunit 1A [K05757]
  zgc:86896 (111569214): actin-related protein 2/3 complex subunit 1A-A [K05757]
  arpc2 (111580287): actin-related protein 2/3 complex subunit 2 [K05758]
  111571209: NAC-alpha domain-containing protein 1-like isoform X1 [K05760]
  111577864: paxillin isoform X2 [K05760]
  111571685: radixin-like [K05762]
  111583876: radixin isoform X1 [K05762]
  111568070: moesin-like isoform X1 [K05763]
  msna (111584685): moesin isoform X1 [K05763]
  lyn (111580728): tyrosine-protein kinase Lyn-like isoform X1 [K05854; EC 2.7.10.2]
  lck (111578479): tyrosine-protein kinase Lck [K05856; EC 2.7.10.2]
  plcg2 (111563111): 1-phosphatidylinositol 4,5-bisphosphate phosphodiesterase gamma-2 [K05859; EC 3.1.4.11]
  prkci (111565532): protein kinase C iota type [K06069; EC 2.7.11.13]
  111570341: uncharacterized protein LOC111570341 [K06081]
  nectin1b (111575396): nectin-1 [K06081]
  nectin1a (111580646): nectin-1-like [K06081]
  111565070: F-box protein 20 [K06084]
  lmo7a (111575401): F-box protein 20 [K06084]
  ssx2ipa (111567698): afadin- and alpha-actinin-binding protein-like [K06085]
  si:ch211-286b5.4 (111571895): afadin- and alpha-actinin-binding protein B-like [K06085]
  111585840: afadin- and alpha-actinin-binding protein-like isoform X1 [K06085]
  sorbs1 (111573102): sorbin and SH3 domain-containing protein 1 isoform X1 [K06086]
  sorbs2a (111582911): sorbin and SH3 domain-containing protein 2 isoform X1 [K06086]
  f11r.1 (111575211): junctional adhesion molecule A-like [K06089]
  pard6a (111566680): partitioning defective 6 homolog alpha-like [K06093]
  pard6b (111570578): partitioning defective protein 6 [K06093]
  pard6gb (111574264): partitioning defective 6 homolog gamma-like [K06093]
  111586708: partitioning defective 6 homolog beta-like [K06093]
  111564119: multiple PDZ domain protein [K06095]
  si:dkey-92j12.5 (111574884): multiple PDZ domain protein [K06095]
  tjp2a (111576573): tight junction protein 2 [K06098]
  111579322: tight junction protein 2 [K06098]
  caska (111570829): peripheral plasma membrane protein CASK isoform X1 [K06103; EC 2.7.11.1]
  111575429: peripheral plasma membrane protein CASK-like isoform X1 [K06103; EC 2.7.11.1]
  sptan1 (111577884): spectrin alpha chain, non-erythrocytic 1 isoform X2 [K06114]
  111563011: spectrin beta chain, non-erythrocytic 4-like isoform X1 [K06115]
  111568903: spectrin beta chain, non-erythrocytic 1-like isoform X1 [K06115]
  111572926: spectrin beta chain, non-erythrocytic 1 isoform X1 [K06115]
  sptbn4a (111576037): spectrin beta chain, non-erythrocytic 4 [K06115]
  111583325: spectrin beta chain, non-erythrocytic 1-like [K06115]
  sptbn5 (111587373): spectrin beta chain, non-erythrocytic 5-like [K06115]
  pdpk1b (111584920): 3-phosphoinositide dependent protein kinase 1b [K06276; EC 2.7.11.1]
  111578847: hepatocyte cell adhesion molecule-like [K06449]
  si:ch211-132g1.1 (111582341): T-cell surface antigen CD2 [K06449]
  111581578: integrin alpha-X-like [K06461]
  itgb2 (111588445): integrin beta-2 isoform X1 [K06464]
  129347289: integrin beta 2 [K06464]
  si:dkey-1h24.6 (111568749): T-cell-specific surface glycoprotein CD28-like [K06470]
  itga4 (111585668): integrin alpha-4 isoform X1 [K06483]
  itga5 (111581516): integrin alpha-5 [K06484]
  111588666: integrin alpha-5-like [K06484]
  ncam2 (111565647): neural cell adhesion molecule 2 [K06491]
  ncam1 (111569729): neural cell adhesion molecule 1 isoform X1 [K06491]
  ncam1b (111572990): neural cell adhesion molecule 1-like isoform X1 [K06491]
  ncam3 (111585115): neural cell adhesion molecule 1-like [K06491]
  111585516: neural cell adhesion molecule 1-like isoform X1 [K06491]
  itgb3b (111567286): integrin beta-3b [K06493]
  111584896: integrin beta-3-like [K06493]
  si:cabz01074946.1 (111571742): uncharacterized protein LOC111571742 [K06511]
  si:ch1073-15f19.2 (111566156): T-cell surface protein tactile [K06517]
  111563185: uncharacterized protein LOC111563185 [K06531]
  si:ch73-22o12.1 (111569485): poliovirus receptor-like [K06531]
  pvrl2l (111580359): poliovirus receptor homolog [K06531]
  111571153: neural cell adhesion molecule L1-like isoform X1 [K06550]
  l1cama (111576530): neural cell adhesion molecule L1-like isoform X1 [K06550]
  cd226 (111572411): CD226 antigen isoform X1 [K06567]
  si:cabz01074944.1 (111571743): signaling lymphocytic activation molecule-like [K06582]
  nectin3a (111568235): nectin-3 isoform X1 [K06592]
  nectin3b (111579865): nectin-3-like protein [K06592]
  nectin4a (111562552): poliovirus receptor-related 4 [K06593]
  111579135: poliovirus receptor-related 4 [K06593]
  abl1 (111578179): tyrosine-protein kinase ABL1 isoform X1 [K06619; EC 2.7.10.2]
  111562870: neuropilin-1a-like [K06724]
  nrp1a (111563528): neuropilin-1 isoform X1 [K06724]
  jam2a (111582607): LOW QUALITY PROTEIN: junctional adhesion molecule B-like [K06735]
  jam2b (111582972): junctional adhesion molecule B-like isoform X1 [K06735]
  cdh2 (111578999): cadherin-2 [K06736]
  111588740: cadherin-2-like [K06736]
  robo1 (111571529): roundabout, axon guidance receptor 1 [K06753]
  111571747: roundabout, axon guidance receptor 1 [K06753]
  robo2 (111571527): roundabout, axon guidance receptor 2 [K06754]
  111571748: roundabout, axon guidance receptor 2 [K06754]
  robo3 (111584324): roundabout, axon guidance receptor 3 [K06755]
  111567068: neuronal cell adhesion molecule [K06756]
  nrcama (111580531): neuronal cell adhesion molecule [K06756]
  nfasca (111564442): neurofascin [K06757]
  nfascb (111577391): neurofascin [K06757]
  111567050: contactin 1 [K06759]
  cntn1b (111580533): contactin 1 [K06759]
  cntn2 (111564441): contactin 2 [K06760]
  dcc (111571599): deleted in colorectal carcinoma [K06765]
  mpz (111574624): myelin protein zero [K06770]
  mag (111572523): myelin associated glycoprotein [K06771]
  111577081: myelin associated glycoprotein [K06771]
  111564112: receptor-type tyrosine-protein phosphatase delta isoform X16 [K06777; EC 3.1.3.48]
  ptprdb (111574880): protein tyrosine phosphatase receptor type Db isoform X1 [K06777; EC 3.1.3.48]
  111571008: receptor-type tyrosine-protein phosphatase S-like isoform X4 [K06778; EC 3.1.3.48]
  ptprsa (111580071): receptor-type tyrosine-protein phosphatase S isoform X1 [K06778; EC 3.1.3.48]
  cadm3 (111574626): cell adhesion molecule 3 [K06780]
  111574840: cell adhesion molecule 3 [K06780]
  cadm1b (111573000): cell adhesion molecule 1 [K06781]
  cadm1a (111582238): cell adhesion molecule 1 [K06781]
  cadm2b (111563698): cell adhesion molecule 2 [K06782]
  cadm2a (111586065): cell adhesion molecule 2 [K06782]
  cadm4 (111563393): cell adhesion molecule 4 [K06783]
  robo4 (111568197): roundabout, axon guidance receptor 4 [K06784]
  jam3a (111565120): junctional adhesion molecule 3 [K06785]
  111570546: junctional adhesion molecule 3 [K06785]
  igsf5a (111576270): junctional adhesion molecule 4 [K06786]
  igsf5b (111588947): junctional adhesion molecule 4 [K06786]
  esamb (111565117): endothelial cell adhesion molecule [K06787]
  esama (111565635): endothelial cell adhesion molecule [K06787]
  111563715: coxsackievirus and adenovirus receptor [K06788]
  vsig8b (111574336): coxsackievirus and adenovirus receptor [K06788]
  cxadr (111575201): coxsackievirus and adenovirus receptor [K06788]
  clmpa (111572159): adipocyte-specific adhesion molecule [K06789]
  clmpb (111576676): adipocyte-specific adhesion molecule [K06789]
  nrp2a (111568746): neuropilin-2 isoform X1 [K06819]
  111575676: neuropilin-2-like [K06819]
  111565004: plexin A [K06820]
  plxna3 (111570130): plexin A [K06820]
  plxna4 (111571462): plexin A [K06820]
  111577037: plexin A [K06820]
  111579122: plexin A [K06820]
  plxna2 (111583884): plexin A [K06820]
  slit1a (111567186): slit 1 [K06838]
  slit1b (111581365): slit 1 [K06838]
  slit2 (111568163): slit 2 [K06839]
  ntn1a (111564234): netrin 1 [K06843]
  ntn1b (111568189): netrin 1 [K06843]
  ntn5 (111577027): netrin 1 [K06843]
  ntn2 (111588171): netrin 1 [K06843]
  foxo1a (111563615): forkhead box protein O1-A-like [K07201]
  111588523: forkhead box protein O1-A-like [K07201]
  ptpn11b (111567360): tyrosine-protein phosphatase non-receptor type 11-like isoform X1 [K07293; EC 3.1.3.48]
  ptpn11a (111572898): tyrosine-protein phosphatase non-receptor type 11 isoform X1 [K07293; EC 3.1.3.48]
  lcp2a (111565212): lymphocyte cytosolic protein 2 [K07361]
  nck1b (111579235): NCK adaptor protein 1 [K07365]
  111562729: tubulin alpha-1B chain [K07374]
  tuba5 (111572097): tubulin alpha-8 chain-like [K07374]
  tuba8l3 (111572890): tubulin alpha chain [K07374]
  111572891: tubulin alpha chain-like [K07374]
  111572892: tubulin alpha chain-like [K07374]
  111573660: tubulin alpha-1C chain-like [K07374]
  111579270: tubulin alpha-1C chain-like [K07374]
  111581946: tubulin alpha-1C chain-like [K07374]
  111582834: tubulin alpha chain-like [K07374]
  111582835: tubulin alpha-1A chain-like [K07374]
  111582836: tubulin alpha-1A chain-like [K07374]
  111584421: tubulin alpha-1A chain-like [K07374]
  111584480: tubulin alpha-1A chain-like [K07374]
  tuba1c (111586646): tubulin alpha-1B chain-like [K07374]
  111586647: tubulin alpha-1A chain [K07374]
  111565388: tubulin beta chain-like [K07375]
  tubb2b (111566510): tubulin beta-1 chain [K07375]
  111568690: tubulin beta chain-like isoform X1 [K07375]
  tubb5 (111569453): tubulin beta chain isoform X1 [K07375]
  tubb4bl (111573692): tubulin beta-4B chain-like [K07375]
  tubb6 (111576596): tubulin beta-5 chain isoform X1 [K07375]
  111584068: tubulin beta-4B chain-like [K07375]
  tubb1 (111585085): tubulin beta-6 chain-like [K07375]
  111585474: tubulin beta-4B chain [K07375]
  111562388: neuroligin-4, X-linked-like [K07378]
  nlgn1 (111562693): neuroligin-1-like isoform X1 [K07378]
  nlgn4xa (111568060): neuroligin-4, X-linked-like [K07378]
  nlgn3a (111568076): neuroligin-3 isoform X1 [K07378]
  nlgn2a (111571573): neuroligin-2-like isoform X1 [K07378]
  nlgn2b (111571962): neuroligin-2-like isoform X1 [K07378]
  nlgn3b (111577639): neuroligin-3-like isoform X1 [K07378]
  111582668: neuroligin-4, X-linked-like [K07378]
  cntnap1 (111564546): contactin-associated protein 1 [K07379]
  cntnap2a (111569759): contactin-associated protein-like 2a isoform X2 [K07380]
  111577504: contactin-associated protein-like 2 [K07380]
  111566186: netrin receptor unc-5 [K07521]
  unc5cb (111567973): netrin receptor unc-5 [K07521]
  unc5ca (111575627): netrin receptor unc-5 [K07521]
  unc5b (111576093): netrin receptor unc-5 [K07521]
  unc5db (111585811): netrin receptor unc-5 [K07521]
  unc5a (111586152): netrin receptor unc-5 [K07521]
  lrrc4ca (111563279): netrin-G1 ligand [K07523]
  111588881: netrin-G1 ligand [K07523]
  srgap2 (111566557): SLIT-ROBO Rho GTPase-activating protein 2 isoform X1 [K07526]
  arhgap4b (111568676): SLIT-ROBO Rho GTPase-activating protein 3-like isoform X1 [K07526]
  srgap3 (111575509): SLIT-ROBO Rho GTPase-activating protein 3 isoform X1 [K07526]
  srgap1a (111575917): SLIT-ROBO Rho GTPase-activating protein 1-like isoform X1 [K07526]
  111579129: SLIT-ROBO Rho GTPase-activating protein 1-like isoform X1 [K07526]
  111579185: SLIT-ROBO Rho GTPase-activating protein 3-like isoform X1 [K07526]
  111586839: Ras-related protein Rap-1B [K07836]
  arf6a (111583092): ADP-ribosylation factor 6 [K07941]
  arf6b (111584542): ADP-ribosylation factor 6 [K07941]
  si:ch73-264p11.1 (111570979): SH2 domain-containing protein 1B [K07989]
  sh2d1ab (111585828): SH2 domain-containing protein 1A [K07990]
  111588094: SH2 domain-containing protein 1A [K07990]
  ezrb (111574110): ezrin b [K08007]
  ezra (111578750): ezrin a [K08007]
  rapgef2b (111574983): Rap guanine nucleotide exchange factor 2 [K08018]
  rapgef6 (111583549): Rap guanine nucleotide exchange factor 6 [K08020]
  ptprz1a (111567526): receptor-type tyrosine-protein phosphatase zeta isoform X1 [K08114; EC 3.1.3.48]
  trioa (111562444): triple functional domain protein isoform X1 [K08810; EC 2.7.11.1]
  triob (111573429): triple functional domain protein-like isoform X1 [K08810; EC 2.7.11.1]
  ank2a (111574644): ankyrin-2-like isoform X1 [K09255]
  ank2b (111580260): ankyrin-2b isoform X23 [K09255]
  ank3a (111582481): ankyrin-3 isoform X1 [K09259]
  111586477: ankyrin-3-like isoform X1 [K09259]
  111564229: myosin-10 isoform X1 [K10352]
  111564230: myosin-9-like isoform X1 [K10352]
  111568805: myosin-10-like isoform X1 [K10352]
  myh9 (111570689): myosin-9 isoform X1 [K10352]
  myh11a (111581296): myosin-11a isoform X1 [K10352]
  dynll2a (111570124): dynein light chain 2, cytoplasmic [K10418]
  dynll1 (111577259): dynein light chain 2, cytoplasmic-like [K10418]
  111577739: dynein light chain 2, cytoplasmic-like [K10418]
  111571822: microtubule-associated protein 2-like isoform X1 [K10430]
  map2 (111584989): microtubule-associated protein 2-like [K10430]
  zgc:153867 (111587241): myosin light polypeptide 6 isoform X1 [K12751]
  myl6 (111588747): myosin light polypeptide 6 [K12751]
  myl9b (111565883): myosin regulatory light polypeptide 9b [K12755]
  myl12.1 (111569337): myosin, light chain 12, genome duplicate 1 [K12757]
  myl12.2 (111579535): myosin, light chain 12, genome duplicate 2 [K12757]
  cd2ap (111574118): CD2-associated protein isoform X1 [K13738]
  dok1b (111582989): docking protein 1b [K14752]
  dok1a (111586512): docking protein 1 [K14752]
  rims1b (111569981): regulating synaptic membrane exocytosis protein 1-like isoform X1 [K15291]
  111570507: regulating synaptic membrane exocytosis protein 1-like isoform X1 [K15291]
  111575146: ELKS/Rab6-interacting/CAST family member 1-like isoform X1 [K16072]
  erc1 (111588123): ELKS/Rab6-interacting/CAST family member 1 isoform X1 [K16072]
  111564080: leucine-rich repeat and fibronectin type-III domain-containing protein 5-like [K16358]
  lrfn5b (111585885): leucine-rich repeat and fibronectin type-III domain-containing protein 5 [K16358]
  lrrc4ba (111572751): netrin-G3 ligand [K16360]
  lrrc4bb (111584624): netrin-G3 ligand [K16360]
  crtam (111571764): cytotoxic and regulatory T-cell molecule [K16361]
  gldn (111565756): gliomedin [K16364]
  iqgap1 (111578513): ras GTPase-activating-like protein IQGAP1 [K16848]
  zgc:101810 (111576835): actin-related protein 2 [K17260]
  actr2 (111585653): actin-related protein 2 [K17260]
  prkcq (111574060): protein kinase C theta type [K18052; EC 2.7.11.13]
  nphs2 (111568330): podocin [K18268]
  actr3 (111564208): actin-related protein 3 [K18584]
  111581797: actin-related protein 3-like [K18584]
  actr3b (129347984): actin-related protein 3B [K18584]
  111564635: peripheral myelin protein 22 [K19289]
  pmp22b (111581357): peripheral myelin protein 22 [K19289]
  111581447: protein kinase C beta type isoform X1 [K19662; EC 2.7.11.13]
  prkcbb (111586813): protein kinase C beta type-like [K19662; EC 2.7.11.13]
  111569071: protein kinase C alpha type-like [K19663; EC 2.7.11.13]
  prkcg (129349649): protein kinase C gamma type isoform X1 [K19663; EC 2.7.11.13]
  nck2a (111572180): NCK adaptor protein 2 [K19862]
  111578860: metastasis suppressor protein 1-like [K20128]
  111578981: metastasis suppressor protein 1-like isoform X1 [K20128]
  mtss1 (111583128): MTSS1-like protein isoform X1 [K20128]
  mtss2b (111585851): MTSS1-like protein isoform X1 [K20128]
  mtss1la (111589176): MTSS1-like protein isoform X1 [K20128]
  dok2 (111582682): docking protein 2 [K20234]
  grip1 (111570447): glutamate receptor-interacting protein 1 isoform X1 [K20251]
  111577385: glutamate receptor-interacting protein 2-like isoform X1 [K20251]
  grip2a (111588335): glutamate receptor-interacting protein 2-like isoform X1 [K20251]
  111566076: caskin-1-like [K21952]
  111569158: caskin-1-like isoform X1 [K21952]
  caskin1 (111569310): caskin-1-like isoform X1 [K21952]
  111577809: caskin-2-like [K21952]
  111579305: caskin-2-like isoform X1 [K21952]
  wasla (111581540): WASP like actin nucleation promoting factor a isoform X1 [K23612]
  waslb (111581872): WASP like actin nucleation promoting factor b isoform X2 [K23612]
  si:dkey-197j19.6 (111587209): actin nucleation-promoting factor WASL [K23612]
  sptbn2 (111580634): spectrin beta chain, non-erythrocytic 1-like isoform X1 [K23932]
  111562651: band 4.1-like protein 1 isoform X1 [K23961]
  si:dkey-178k16.1 (111566397): band 4.1-like protein 1 isoform X6 [K23961]
  epb41l2 (111574293): band 4.1-like protein 2 isoform X9 [K23961]
  111576972: band 4.1-like protein 3 isoform X1 [K23961]
  mpp3a (111563794): MAGUK p55 subfamily member 3 isoform X1 [K24049]
  111586950: MAGUK p55 subfamily member 3-like isoform X1 [K24049]
  nphs1 (111577065): nephrin isoform X2 [K24496]
  111562844: SLIT and NTRK-like protein 1 [K25832]
  slitrk2 (111575633): SLIT and NTRK-like protein 2 [K25833]
  111567709: SLIT and NTRK-like protein 3 [K25834]
  slitrk3a (111579783): SLIT and NTRK-like protein 3 [K25834]
  slitrk5b (111569968): SLIT and NTRK-like protein 5 [K25836]
  slitrk5 (111571710): SLIT and NTRK-like protein 5 [K25836]
  slitrk6 (111562848): SLIT and NTRK-like protein 6 [K25837]
  kirrel1a (111562558): Kirrel/Neph family protein [K25874]
  kirrel1b (111564916): Kirrel/Neph family protein [K25874]
  kirrel3b (111569173): Kirrel/Neph family protein [K25874]
  kirrel2 (111577052): Kirrel/Neph family protein [K25874]
  ppfia2 (111564804): liprin-alpha-2-like isoform X1 [K26226]
  ppfia1 (111572569): liprin-alpha [K26226]
  ppfia3 (111572733): liprin-alpha-3-like [K26226]
  111584611: liprin-alpha-3-like isoform X1 [K26226]
  ppfia4 (111587428): liprin-alpha-4-like isoform X1 [K26226]
  pals2a (111572057): MAGUK p55 subfamily member 6a isoform X1 [K28619]
  pals2b (111578943): MAGUK p55 subfamily member 6b isoform X1 [K28619]
